Tricarboxylic acid cycle in Sphaerotilus hippei

Class: Carbohydrate metabolism. Proteins placed by automatic annotation (unreviewed entries).

Sub-pathway: fumarate from succinate (eukaryal route)
Step 1 of 1: succinate dehydrogenase (EC 1.3.5.1). Genes: C7444_1244 (A0A318GX82)
  a quinone + succinate = fumarate + a quinol [RHEA:40523]

Sub-pathway: (S)-malate from fumarate
Step 1 of 1: fumarate hydratase (EC 4.2.1.2). Genes: fumC (C7444_11935, A0A318GZV4)
  (S)-malate = fumarate + H2O [RHEA:12460]

Sub-pathway: isocitrate from oxaloacetate
Step 1 of 2: citrate synthase (unknown stereospecificity) (EC 2.3.3.16); citrate (Si)-synthase (EC 2.3.3.1). Genes: C7444_1241 (A0A318GUW6)
  oxaloacetate + acetyl-CoA + H2O = citrate + CoA + H(+) [RHEA:16845]
Step 2 of 2: aconitate hydratase (EC 4.2.1.3); 2-methylisocitrate dehydratase (EC 4.2.1.99). Genes: C7444_12411 (A0A318GUX5)
  citrate = D-threo-isocitrate [RHEA:10336]
  (2S,3R)-3-hydroxybutane-1,2,3-tricarboxylate = 2-methyl-cis-aconitate + H2O [RHEA:17941]

Not placed at a step:
Other members. Genes: C7444_1245 (A0A318H2V6)
